MCHR2: predicted functional interactions
Reactome functional interaction network. Organism: Homo sapiens.

MCHR2 has a predicted functional interaction (classifier score) with GPR32 (0.89), GPR33 (0.89), MLNR (0.89), TRHR (0.89).